Translation factors in Neomicrococcus aestuarii B18

Genome GCF_001887245.1 (Actinomycetota); 10 of 21 orthologous groups present.

- TufA, Translation elongation factor EF-Tu, a GTPase (COG0050): BHE16_RS11500 (WP_071894961.1, 396 aa)
- Pth, Peptidyl-tRNA hydrolase (COG0193; EC 3.1.1.29): BHE16_RS04990 (WP_071893958.1, 200 aa)
- PrfA, Protein chain release factor RF1 (COG0216): BHE16_RS01175 (WP_071893333.1, 360 aa)
- Efp, Translation elongation factor P (EF-P)/translation initiation factor 5A (eIF-5A) (COG0231): BHE16_RS02385 (WP_071893532.1, 187 aa)
- Tsf, Translation elongation factor EF-Ts (COG0264): BHE16_RS04395 (WP_071895178.1, 279 aa)
- InfC, Translation initiation factor IF-3 (COG0290): BHE16_RS03910 (WP_071893779.1, 440 aa)
- InfA, Translation initiation factor IF-1 (COG0361): BHE16_RS11620 (WP_071894984.1, 73 aa)
- FusA, Translation elongation factor EF-G, a GTPase (COG0480): BHE16_RS11495 (WP_071894960.1, 704 aa)
- InfB, Translation initiation factor IF-2, a GTPase (COG0532): BHE16_RS04145 (WP_071893817.1, 1034 aa)
- PrfB, Protein chain release factor PrfB (COG1186): BHE16_RS03325 (WP_071893690.1, 372 aa), BHE16_RS05790 (WP_071894085.1, 146 aa)
Not found in this genome: SUI1 (COG0023), SUI2 (COG1093), GCD2 (COG1184), eRF1 (COG1503), GCD7 (COG1601), TIF6 (COG1976), EFB1 (COG2092), SelB (COG3276), PrfC (COG4108), TEF1 (COG5256), GCD11 (COG5257)
